Organism: Bifidobacterium subtile. Proteins placed by automatic annotation (unreviewed entries).

Sub-pathway: (R,R)-butane-2,3-diol from pyruvate
Step 2 of 3: acetolactate decarboxylase (EC 4.1.1.5). Genes: BISU_0707 (A0A087EA95)
  (2S)-2-acetolactate + H(+) = (R)-acetoin + CO2 [RHEA:21580]

Pathway: (R,R)-butane-2,3-diol biosynthesis (polyol metabolism) in Bifidobacterium subtile.
